Dimethylallyl diphosphate biosynthesis in Cellulophaga algicola DSM 14237

Class: Isoprenoid biosynthesis. Proteins placed by automatic annotation (unreviewed entries).

Other members. Genes: Celal_2391 (E6X856)
